EMBL GEMs Curtobacterium pusillum AA3, a genome-scale metabolic model of Curtobacterium pusillum AA3: subsystems with one or two reactions
The model file names no subsystems; reactions are grouped by the subsystem or pathway that their identifiers have in BiGG, VMH, KEGG or MetaCyc, so a group may be only a fragment of its pathway.

1 2 Propanediol Catabolism
- (R)-Propane-1,2-diol -> H2O + Propanal in the cytosol. R Propane 1 2 diol dehydratase, no gene assigned.
- CoA + NAD+ + Propanal <-> H+ + NADH + Propanoyl-CoA in the cytosol. Methylmalonate-semialdehyde dehydrogenase (propanol) (EC 1.2.1.87), no gene assigned.

Aromatic Acid Breakdown
- H+ [periplasm] + 3 Hydroxyphenylacetic acid [periplasm] -> H+ [cytosol] + 3 Hydroxyphenylacetic acid [cytosol]. HPA permease, encoded by WP_079238394.1 or WP_079238697.1.
- H+ + NADH + O2 + 3 Hydroxyphenylacetic acid -> H2O + NAD+ + 3-4-Dihydroxyphenylacetate in the cytosol. HPA monooxygenase (EC 1.14.14.9), no gene assigned.

Aromatic Compounds Degradation, B Ketoadipate pathway
- Succinyl-CoA + 3-Oxoadipate -> 3-Oxoadipyl-CoA + Succinate in the cytosol. 3-oxoadipate CoA-transferase (EC 2.8.3.6), no gene assigned.

Benzoate degradation
- CoA + 3-Oxoadipyl-CoA -> Acetyl-CoA + Succinyl-CoA in the cytosol. 3-oxoadipyl-CoA thiolase (EC 2.3.1.174), encoded by WP_079237087.1.

Urea cycle and metabolism of amino groups
- 4-Aminobutanal + H2O + NADP+ -> 4-Aminobutanoate + 2 H+ + NADPH in the cytosol. 4-Aminobutyraldehyde:NAD+ oxidoreductase (EC 1.2.1.3), encoded by WP_079236138.1.

Aminosugars metabolism
- N-Acetyl-D-glucosamine 6-phosphate <-> N-Acetyl-D-glucosamine 1-phosphate in the cytosol. Phosphoacetylglucosamine mutase (EC 5.4.2.3), encoded by WP_079237359.1.

Vitamins & Cofactor Biosynthesis
- Acyl carrier protein + H2O -> Apoprotein + H+ + Pantetheine 4'-phosphate in the cytosol. [acyl-carrier-protein] phosphodiesterase (EC 3.1.4.14), encoded by WP_079238779.1.

Pyruvate Met
- Acetyl phosphate + H2O -> Acetate + H+ + Phosphate in the cytosol. Acylphosphatase (2) (EC 3.6.1.7), encoded by WP_079236668.1.

Purine metabolism
- 5-Amino-1-(5-Phospho-D-ribosyl)imidazole-4-carboxamide + ATP + Formate -> ADP + 5-Formamido-1-(5-phospho-D-ribosyl)imidazole-4-carboxamide + Phosphate in the cytosol. AICART2 (EC 6.3.4.23), no gene assigned.
- ATP + IDP -> ADP + ITP in the cytosol. Nucleoside diphosphate kinase  ATPIDP (EC 2.7.4.6), encoded by WP_079238588.1.

IMP Biosynthesis
- 5-amino-1-(5-phospho-D-ribosyl)imidazole + CO2 <-> 5-amino-1-(5-phospho-D-ribosyl)imidazole-4-carboxylate + H+ in the cytosol. Phosphoribosylaminoimidazole carboxylase (EC 4.1.1.21), encoded by WP_079236467.1 and WP_079238962.1.

Ubiquinone Biosynthesis
- 2-Demethylmenaquinone 8 + S-Adenosyl-L-methionine + H+ -> S-Adenosyl-L-homocysteine + Menaquinol 8 in the cytosol. S-adenosylmethione:2-demthylmenaquinone methyltransferase (menaquinone 8), encoded by WP_079236596.1.

beta-Alanine metabolism
- Beta-Alanine + Pyruvate <-> L-Alanine + Malonate semialdehyde in the cytosol. B alanine pyruvate aminotransferase (EC 2.6.1.18), no gene assigned.

ATP-driven transport
- ATP [cytosol] + H2O [cytosol] + L-Arginine [extracellular space] -> ADP [cytosol] + L-Arginine [cytosol] + H+ [cytosol] + Phosphate [cytosol]. L-arginine transport via ABC system (EC 3.6.3.21), encoded by WP_079237180.1 and WP_079237181.1 and WP_079237182.1.

Glycine, serine and threonine metabolism
- Betaine aldehyde + H2O + NAD+ -> Glycine betaine + 2 H+ + NADH in the cytosol. Betaine-aldehyde dehydrogenase (EC 1.2.1.8), encoded by WP_079237569.1.
- Glycine + H+ + Lipoylprotein -> CO2 + S Aminomethyldihydrolipoylprotein in the cytosol. Glycine-cleavage complex (EC 1.4.4.2), encoded by WP_079238418.1.

Alternate Carbon and Nitrogen source, Amines and Polyamines Metabolism
- Betaine aldehyde + H2O + NADP+ -> Glycine betaine + 2 H+ + NADPH in the cytosol. Betaine-aldehyde dehydrogenase (EC 1.2.1.8), encoded by WP_079237569.1.

Butanoate metabolism
- NAD+ + R R 2 3 Butanediol <-> H+ + NADH + R Acetoin in the cytosol. R R  butanediol dehydrogenase (EC 1.1.1.4), encoded by WP_079237752.1.
- CO2 + H2O <-> H+ + Bicarbonate in the cytosol. HCO3 equilibration reaction (EC 4.2.1.1), encoded by WP_079238375.1 (can also be spontaneous).

Other Amino Acid Metabolism
- Choline + NAD+ -> Betaine aldehyde + H+ + NADH in the cytosol. Choline dehydrogenase (EC 1.1.1.1), no gene assigned.

Folate biosynthesis
- Dihydroneopterin -> Glycolaldehyde + 2 Amino 4 hydroxy 6 hydroxymethyl 7 8 dihydropteridine in the cytosol. Dihydroneopterin aldolase, no gene assigned.
- Chorismate + Ammonium -> 4-amino-4-deoxychorismate + H2O in the cytosol. PABB (EC 2.6.1.85), no gene assigned.

UTP/CTP de novo Synthesis
- (S)-Dihydroorotate + Menaquinone 6 <-> Orotate + Menaquinol 6 in the cytosol. DHORD3 (EC 1.3.3.1), encoded by WP_079235726.1.

Valine, leucine and isoleucine degradation
- H2O + 2-Methylprop-2-enoyl-CoA -> (S)-3-Hydroxyisobutyryl-CoA in the cytosol. 3-hydroxyacyl-CoA dehydratase (3-hydroxyisobutyryl-CoA) (mitochondria) (EC 4.2.1.17), no gene assigned.

Fatty Acid Metabolism
- Dodecanoate (n-C12:0) + 3 H+ + Malonyl-CoA + 2 NADPH -> CO2 + CoA + H2O + 2 NADP+ + Tetradecanoate (n-C14:0) in the cytosol. Fatty acid synthase  n C140 (EC 2.3.1.85), encoded by WP_079235782.1.
- 3 H+ + Malonyl-CoA + 2 NADPH + Octadecanoate (n-C18:0) -> CO2 + CoA + H2O + 2 NADP+ + Arachidic acid in the cytosol. FAS200, no gene assigned.

Photosynthesis
- H+ + NADP+ + 2 Reduced ferredoxin <-> NADPH + 2 Oxidized ferredoxin in the cytosol. Ferredoxin---NADP+ reductase (EC 1.18.1.2), no gene assigned.

Central Metabolism
- FAD + Glycerol 3-phosphate -> Dihydroxyacetone phosphate + FADH2 in the cytosol. Glycerol-3-phosphate dehydrogenase (FAD) (EC 1.1.99.5), encoded by WP_079236724.1.
- Myo-Inositol + NAD+ -> H+ + NADH + 2-Inosose in the cytosol. Inositol 2-dehydrogenase (EC 1.1.1.18), encoded by WP_079235816.1 or WP_079238251.1 or WP_079238390.1.

One carbon pool by folate
- 5,6,7,8-Tetrahydrofolate + S Aminomethyldihydrolipoylprotein -> 5,10-Methylenetetrahydrofolate + Ammonium + Dihydrolipolprotein in the cytosol. Glycine cleavage complex (EC 2.1.2.10), encoded by WP_079238416.1.

Glucan Metabolism
- 3 H2O + Beta-1,3/1,4-glucan (Barley, n=4, Glc beta1->3,4 Glc) -> 4 D-Glucose in the cytosol. Glucan hydrolysis by beta-1,4- and beta-1,3 glucosidase, encoded by WP_079239049.1 or WP_079239189.1.
- 5 H2O + Beta-1,3/1,4-glucan (Barley, n=6, Glc beta1->3,4 Glc) -> 6 D-Glucose in the cytosol. Glucan hydrolysis by beta-1,4- and beta-1,3 glucosidase, encoded by WP_079239049.1 or WP_079239189.1.

Glyoxylate and dicarboxylate metabolism
- Glycolate + O2 -> Glyoxylate + Hydrogen peroxide in the cytosol. Glycolate oxidase (EC 1.1.3.15), encoded by WP_079236721.1.
- Glyoxylate + H2O + NAD+ -> 2 H+ + NADH + Oxalate in the cytosol. Glyoxylate oxidase, encoded by WP_079236138.1 or WP_079237568.1.

Glyoxylate Metabolism
- ATP + (R)-Glycerate -> 3-Phospho-D-glycerate + ADP + H+ in the cytosol. Glycerate kinase (EC 2.7.1.31), encoded by WP_079237958.1.

Glutathione metabolism
- 2 Reduced glutathione + Hydrogen peroxide -> Oxidized glutathione + 2 H2O in the cytosol. Glutathione peridoxase (EC 1.11.1.9), encoded by WP_079237357.1.

Putative Transporters
- 3-hydroxycinnamic acid [extracellular space] + H+ [extracellular space] <-> 3-hydroxycinnamic acid [cytosol] + H+ [cytosol]. 3-hydroxycinnamic acid transport via proton symport, reversible, encoded by WP_079237757.1.
- 3-(3-hydroxy-phenyl)propionate [extracellular space] + H+ [extracellular space] <-> 3-(3-hydroxy-phenyl)propionate [cytosol] + H+ [cytosol]. 3-(3-hydroxyphenyl)propionate transport via proton symport, reversible, encoded by WP_079237757.1.

Energy Metabolism
- 2 H2 + NADP+ + Ferredoxin (oxidized form 4:2) <-> 3 H+ + NADPH + Ferredoxin (reduced form 4:2) in the cytosol. Ferredoxin NADPH linked hydrogenase, no gene assigned.

ICIT transport
- H+ [extracellular space] + Isocitrate [extracellular space] <-> H+ [cytosol] + Isocitrate [cytosol]. Isocitrate transport inout via proton symport, encoded by WP_099051898.1.

Fatty acid elongation
- Acetyl-CoA + 20 H+ + 7 Malonyl-CoA + 14 NADPH -> 7 CO2 + 8 CoA + 6 H2O + Hexadecanoate (n-C16:0) + 14 NADP+ in the cytosol. B-ketoacyl synthetase (palmitate, n-C16:0) (EC 2.3.1.85), encoded by WP_079235781.1 and WP_079237000.1.

Channel-type facilitator
- Potassium [cytosol] + H+ [extracellular space] -> H+ [cytosol] + Potassium [extracellular space]. Potassium transport out via proton antiport, encoded by WP_079237801.1 or WP_079237802.1 or WP_079237803.1.

Respiratory chain
- D-Lactate + Menaquinone 6 -> Pyruvate + Menaquinol 6 in the cytosol. LDH D1, no gene assigned.

Laminarine Metabolism
- H2O + Laminaribiose -> 2 D-Glucose in the cytosol. Laminaribiase, encoded by WP_079239049.1 or WP_079239189.1.

Inositol phosphate metabolism
- D-Glucose 6-phosphate -> 1D-myo-Inositol 1-phosphate in the cytosol. Myo Inositol 1 phosphate synthase (EC 5.5.1.4), no gene assigned.

Inositol Metabolism
- CoA + Malonate semialdehyde + NAD+ -> Acetyl-CoA + CO2 + NADH in the cytosol. Methylmalonate-semialdehyde dehydrogenase (malonic semialdehyde) (EC 1.2.1.27), encoded by WP_099051944.1.

Sugar Metabolism
- Maltoheptaose -> Maltooligosyltrehalose in the cytosol. MOTS, encoded by WP_079238512.1.
- H2O + Maltooligosyltrehalose -> Maltopentaose + Trehalose in the cytosol. MOTH, encoded by WP_079238511.1.

Nicotinate and nicotinamide metabolism
- H+ + Nicotinate + 5-Phospho-alpha-D-ribose 1-diphosphate -> Nicotinate D-ribonucleotide + Diphosphate in the cytosol. NAPRTase (EC 2.4.2.11), encoded by WP_079238461.1.

Other
- H+ + Ammonia <-> Ammonium in the cytosol. Ammomnium proton dissociation, spontaneous (no gene).

NAD Metabolism
- H+ + Nicotinamide + 5-Phospho-alpha-D-ribose 1-diphosphate -> NMN + Diphosphate in the cytosol. NMN synthetase (EC 2.4.2.12), encoded by WP_079237322.1.
- H2O + NMN -> Phosphate + N Ribosylnicotinamide C11H15N2O5 in the cytosol. Nicotinamide ribonucleotide phosphohydrolase (EC 3.1.3.5), no gene assigned.

Biomass and maintenance functions
- ATP + H2O -> ADP + H+ + Phosphate in the cytosol. Nucleoside-triphosphatase (ATP) (EC 3.6.4.9), encoded by WP_079236297.1 or WP_079237729.1 or WP_079238039.1.
- ATP + H2O -> ADP + H+ + Phosphate in the cytosol. ATP maintenance requirement (EC 3.6.1.15, 3.6.1.3, 3.6.1.5), spontaneous (no gene).

Gluconeogenesis
- H+ + Pyruvate + Lipoamide -> CO2 + S-Acetyldihydrolipoamide in the cytosol. Pyruvate dehydrogenase (lipoamide) (EC 1.2.4.1), encoded by WP_079237928.1 and WP_079239135.1.
- CoA + S-Acetyldihydrolipoamide <-> Acetyl-CoA + Dihydrolipoamide in the cytosol. Pyruvate dehydrogenase (dihydrolipoamide) reversible (EC 2.3.1.12), encoded by WP_079237929.1.

Respiration
- ATP + Diphosphate -> ADP + Inorganic triphosphate in the cytosol. Polyphosphate kinase, encoded by WP_079237264.1 or WP_079238150.1.
- ATP + Phosphate -> ADP + Diphosphate in the cytosol. Polyphosphate kinase, encoded by WP_079238150.1.

CoA Biosynthesis
- D-4'-Phosphopantothenate + ATP + L-Cysteine -> N-((R)-4-Phosphopantothenoyl)-L-cysteine + AMP + H+ + Diphosphate in the cytosol. 4'-Phosphopantothenate:L-cysteine ligase (EC 6.3.2.5), encoded by WP_079238987.1.

Vitamin B6 metabolism
- O2 + Pyridoxine -> Hydrogen peroxide + Pyridoxal in the cytosol. Pyridoxine oxidase (EC 1.4.3.5), encoded by WP_079237324.1.

Pyridoxine Metabolism
- 2 Hydrogen peroxide + Pyridoxamine -> 2 H2O + Ammonium + 0.5 O2 + Pyridoxal in the cytosol. Pyridoxal oxidase (EC 1.4.3.5), encoded by WP_079237324.1.

Alternate Carbon source
- H2O + Raffinose -> D-Fructose + Melibiose in the periplasm. Raffinose hydrolase (EC 3.2.1.26), no gene assigned.

Pentose and glucuronate interconversions
- H+ [extracellular space] + Ribitol [extracellular space] -> H+ [cytosol] + Ribitol [cytosol]. Ribitol transport in via proton symporter, encoded by WP_079238353.1 or WP_079238992.1.
- NAD+ + Ribitol <-> H+ + NADH + D-Ribulose in the cytosol. Ribitol dehydrogenase (EC 1.1.1.56), encoded by WP_079239019.1.

Secondary transporters
- H+ [extracellular space] + D-Sorbitol [extracellular space] -> H+ [cytosol] + D-Sorbitol [cytosol]. D sorbitol transport in via proton symport, no gene assigned.

Cofactor Metabolism
- Isochorismate + Succinic semialdehyde -> 2-Succinyl-6-hydroxy-2,4-cyclohexadiene-1-carboxylate + Pyruvate in the cytosol. SHCHCS, encoded by WP_079238979.1.

Oxidoreduction of electron transfer metabolites
- H+ + NADPH + Succinyl-CoA <-> CoA + NADP+ + Succinic semialdehyde in the cytosol. Succinyl-coA reductase (NADPH) (EC 1.2.1.76), encoded by WP_079238966.1.

FUM transport
- Succinate [cytosol] + Fumarate [extracellular space] <-> Fumarate [cytosol] + Succinate [extracellular space]. Succinate:fumarate antiporter, no gene assigned.

Cofactor and Prosthetic Group Metabolism
- Hydrogen peroxide + Reduced thioredoxin -> 2 H2O + Oxidized thioredoxin in the cytosol. Hydrogen peroxide reductase (thioredoxin) (EC 1.11.1.16), encoded by WP_079237357.1 or (WP_022832611.1 and WP_079236415.1).

Thiamine metabolism
- H2O + Thiamin -> 4-Amino-5-hydroxymethyl-2-methylpyrimidine + 4-Methyl-5-(2-hydroxyethyl)-thiazole + H+ in the cytosol. Thiaminase (EC 3.5.99.2), no gene assigned.

Tryptophan metabolism
- 2-Oxoglutarate + L-Tryptophan <-> L-Glutamate + Indolepyruvate in the cytosol. Tryptophan transaminase (EC 2.6.1.27), encoded by WP_079236233.1 or WP_079237873.1 or WP_079238844.1 or WP_079239100.1.